FAD biosynthesis in Psychrobacter phenylpyruvicus

Class: Cofactor biosynthesis. Proteins placed by automatic annotation (unreviewed entries).

Sub-pathway: FAD from FMN
Step 1 of 1: FAD synthase (EC 2.7.7.2); riboflavin kinase (EC 2.7.1.26). Genes: ribF (NCTC10526_01744, A0A379LLG7)
  FMN + ATP + H(+) = FAD + diphosphate [RHEA:17237]
  riboflavin + ATP = FMN + ADP + H(+) [RHEA:14357]
